Organism: Amblyomma cajennense. Proteins placed by automatic annotation (unreviewed entries).

Sub-pathway: AMP from IMP
Step 1 of 2: adenylosuccinate synthase (EC 6.3.4.4). Genes: A0A023FL05
  IMP + L-aspartate + GTP = N(6)-(1,2-dicarboxyethyl)-AMP + GDP + phosphate + 2 H(+) [RHEA:15753]

Pathway: AMP biosynthesis via de novo pathway (purine metabolism) in Amblyomma cajennense.
